Histidine metabolism in Flavobacterium granuli DSM 19729
Subsystem of EMBL GEMs Flavobacterium granuli DSM 19729, a genome-scale metabolic model of Flavobacterium granuli DSM 19729. It holds 14 reactions and 12 genes.
The model file names no subsystems; reactions are grouped by the subsystem or pathway that their identifiers have in BiGG, VMH, KEGG or MetaCyc, so a group may be only a fragment of its pathway.

reaction | equation | compartment | EC | gene rule | PMID
ALLTAHr: Allantoate amidinohydrolase  reversible | Allantoate + H2O <-> (-)-Ureidoglycolate + Urea | cytosol | 3.5.3.4 | - | -
IGPDH: Imidazoleglycerol-phosphate dehydratase | D-erythro-1-(Imidazol-4-yl)glycerol 3-phosphate -> H2O + 3-(Imidazol-4-yl)-2-oxopropyl phosphate | cytosol | 4.2.1.19 | WP_072943094.1 | -
HSTPT: Histidinol-phosphate transaminase | L-Glutamate + 3-(Imidazol-4-yl)-2-oxopropyl phosphate -> 2-Oxoglutarate + L-Histidinol phosphate | cytosol | 2.6.1.9 | WP_072943096.1 | -
HISTP: Histidinol-phosphatase | H2O + L-Histidinol phosphate -> L-Histidinol + Phosphate | cytosol | 3.1.3.15 | WP_072943094.1 | -
HISTD: Histidinol dehydrogenase | H2O + L-Histidinol + 2 NAD+ -> 3 H+ + L-Histidine + 2 NADH | cytosol | 1.1.1.23 | WP_072943099.1 | -
HISDr: Histidase r | L-Histidine -> Ammonium + Urocanate | cytosol | 4.3.1.3 | WP_072937991.1 | -
URCN: Urocanase | H2O + Urocanate -> 4-Imidazolone-5-propanoate | cytosol | 4.2.1.49 | WP_072942746.1 | -
IZPN: Imidazolonepropionase | H2O + 4-Imidazolone-5-propanoate -> H+ + N-Formimidoyl-L-glutamate | cytosol | 3.5.2.7 | WP_072946052.1 | -
FGLU: Formimidoylglutamase | H+ + H2O + N-Formimidoyl-L-glutamate -> L-Glutamate + Formamide | cytosol | 3.5.3.8 | WP_072945993.1 | -
PRPPS: Phosphoribosylpyrophosphate synthetase | ATP + Alpha-D-Ribose 5-phosphate <-> AMP + H+ + 5-Phospho-alpha-D-ribose 1-diphosphate | cytosol | 2.7.6.1 | WP_072938102.1 or WP_072940007.1 | -
ATPPRT: ATP phosphoribosyltransferase | ATP + 5-Phospho-alpha-D-ribose 1-diphosphate -> Diphosphate + 1-(5-Phosphoribosyl)-ATP | cytosol | 2.4.2.17 | WP_072943101.1 | -
PRATPP: Phosphoribosyl-ATP pyrophosphatase | H2O + 1-(5-Phosphoribosyl)-ATP -> H+ + Diphosphate + 1-(5-Phosphoribosyl)-AMP | cytosol | 3.6.1.31 | WP_072943086.1 or WP_072943099.1 | -
PRAMPC: Phosphoribosyl-AMP cyclohydrolase | H2O + 1-(5-Phosphoribosyl)-AMP -> 1-(5-Phosphoribosyl)-5-[(5-phosphoribosylamino)methylideneamino]imidazole-4-carboxamide | cytosol | 3.5.4.19 | WP_072943086.1 or WP_072943099.1 | -
PRMICI: 1-(5-phosphoribosyl)-5-[(5-phosphoribosylamino)methylideneamino)imidazole-4-carboxamide isomerase | 1-(5-Phosphoribosyl)-5-[(5-phosphoribosylamino)methylideneamino]imidazole-4-carboxamide <-> 5-[(5-phospho-1-deoxyribulos-1-ylamino)methylideneamino]-1-(5-phosphoribosyl)imidazole-4-carboxamide | cytosol | 5.3.1.16 | WP_072943090.1 | -

Genes: WP_072943101.1, WP_072945993.1, WP_072937991.1, WP_072943099.1, WP_072943094.1, WP_072943096.1, WP_072946052.1, WP_072943086.1, WP_072943090.1, WP_072938102.1, WP_072940007.1, WP_072942746.1